Organism: Chitinophaga cymbidii. Proteins placed by automatic annotation (unreviewed entries).

Member: dTDP-4-dehydrorhamnose 3,5-epimerase (EC 5.1.3.13). Genes: rmlC (CCY01nite_23430, A0A512RK38)
  dTDP-4-dehydro-6-deoxy-alpha-D-glucose = dTDP-4-dehydro-beta-L-rhamnose [RHEA:16969]
Member: dTDP-4-dehydrorhamnose reductase (EC 1.1.1.133). Genes: CCY01nite_23420 (A0A512RK85), CCY01nite_51180 (A0A512RT37)
  dTDP-beta-L-rhamnose + NADP(+) = dTDP-4-dehydro-beta-L-rhamnose + NADPH + H(+) [RHEA:21796]

Pathway: dTDP-L-rhamnose biosynthesis (carbohydrate biosynthesis) in Chitinophaga cymbidii.
